A KEGG organism pathway
Organism: Candidozyma auris (Eukaryotes > Fungi > Ascomycetes > Pichiomycetes)
The steps and any description are KEGG's general ones. This genome's genes are matched to them by orthology.

[Genes]
  CJI96_0002132: hypothetical_protein [K04392]
  CJI96_0003632: extracellular_signal-regulated_kinase_1 [K04371; EC 2.7.11.24]
  CJI96_0005391: mitogen-activated_protein_kinase_HOG1 [K04441; EC 2.7.11.24]

The pathway described above: Toll-like receptor signaling pathway - Candidozyma auris
KEGG pathway caur04620
Class: Organismal Systems > Immune system
